chlorophyll a degradation II

Organism: Dianthus caryophyllus
Source: CarnationCyc enzyme list, placed on PMN pathways by enzyme name (computationally predicted pathway/genome database)

Identifier: PWY-6927
Pathway class: Chlorophyll a Degradation
Linked pathways: chlorophyll a -> chlorophyll cycle
Evidence in the reference record: computational

Summary (from the reference record of this pathway):
General Background Chlorophyll degradation, corresponding to the loss of green color, is an integral part of leaf senescence and fruit ripening [PMID 16113212, 15012204, 10767575, 12675736]. Chlorophyll degradation may follow one of two routes, likely depending on the physiogical context in which it occurs. This pathway, chlorophyll a degradation II, begins in the chloroplast and may be the primary route for chlorophyll degradation in senescing leaves in Arabidopsis thaliana col and other species, such as broccoli (Brassica oleracea) [PMID 19304936, 20727617]. Meanwhile, the chlorophyll a degradation I pathway may be cytosolic and may operate during fruit senescence and in response to pathogens and wounding [PMID 15598807, 18633118]. Both of these pathways appear to lead to the production of a colourless, blue-fluorescing intermediate (primary fluorescent chlorophyll catabolite or pFCC) via the formation of a red chlorophyll catabolite (RCC). Following export of pFCC from the chloroplast, the final steps of chlorophyll catabolism are species-specific and involve a diversity of modifications of pFCC before the catabolites are finally stored in the vacuole in the form of a nonfluorescent chlorophyll catabolite, or NCCs [PMID 15012204, 16448336]. NCCs share a common tetrapyrrolic skeleton with an oxygenolytically opened porphyrin macrocycle, with peripheral, species-specific modification at several side chains within different NCCs. The final conversion of modified FCCs to NCCs is a non-enzymatic reaction catalyzed by the acidic vacuolar pH. About This Pathway In this route of chlorophyll degradation, the magnesium is removed from chlorophyll a prior to the dephytylation step. The first enzyme in this pathway has not been discovered to date, but the pheophyinase (PPH) enzyme catalyzing the second reaction in Arabidopsis thaliana col has been identified and characterized [PMID 19304936]. Evidence for this alternative route was collected after it was observed that the two chlorophyllases that catalyze the first step of the chlorophyll a degradation I variant pathway are not required for chlorophyll breakdown during leaf senescence in Arabidopsis thaliana col [PMID 17996203]. It was also noted that PPH transcript levels are upregulated in senescing Arabidopsis leaves [PMID 19304936]. The next two steps, which are shared by both variant pathways, are decisive in the loss of green colour. The ring-opening of, and production of the first identifiable colourless product pFCC from pheophorbide a requires two proteins from gerontoplasts membranes and stroma. Opening of the ring through oxygenolysis of pheophorbide a is catalyzed by the membrane-localized, nonheme iron-containing monooxygenase, pheophorbide a oxygenase (PaO) which yields red bilin RCC. This compound is channeled to RCCR which further reduces it to form pFCC. Both enzymes use reduced ferredoxin as immediate electron donor [PMID 15012204].

Reactions in order:
1. chlorophyll a + 3 H+ => pheophytin a + Mg2+ (EC 4.99.1.10; RXN-8378)
   enzyme: magnesium dechelatase, encoded by DCA35537, DCA30733, DCA47718, DCA13077
2. pheophytin a + H2O => pheophorbide a + phytol + 2 H+ (EC 3.1.1.14; RXN-8357)
   enzyme: pheophytinase a, encoded by DCA50802, DCA44539, DCA7753, DCA52767, DCA13802, DCA58543
   enzyme: Chlorophyllase, encoded by DCA5732
3. pheophorbide a + dioxygen + 2 reduced ferredoxin [iron-sulfur] cluster + 2 H+ => epoxypheophorbide a + H2O + 2 oxidized ferredoxin [iron-sulfur] cluster (RXN-17252)
   enzyme: pheophorbide a oxygenase, encoded by DCA46396, DCA8848, DCA8849, DCA53589, DCA53590, DCA24626
4. epoxypheophorbide a + H2O => red chlorophyll catabolite (RXN-17253; spontaneous)
5. red chlorophyll catabolite + 2 reduced ferredoxin [iron-sulfur] cluster + 2 H+ => primary fluorescent chlorophyll catabolite + 2 oxidized ferredoxin [iron-sulfur] cluster (EC 1.3.7.12; RXN-7741)
   enzyme: red chlorophyll catabolite reductase, encoded by DCA26034

Genes (18): DCA35537, DCA30733, DCA47718, DCA13077, DCA50802, DCA44539, DCA7753, DCA52767, DCA5732, DCA13802, DCA58543, DCA46396, DCA8848, DCA8849, DCA53589, DCA53590, DCA24626, DCA26034
